Regulon: Do002283.1 targets
Species: Dichanthelium oligosanthes
Database: PlantRegMap
Method: promoter motif matches that lie in conserved elements or pass the FunTFBS conservation filter

Targets with a functional binding site (FunTFBS) (43):
Do000408.1, Do000689.1, Do000781.1, Do001852.1, Do002787.1, Do003511.1, Do003620.1, Do003997.1, Do004116.1, Do004195.1, Do004235.1, Do004261.1, Do004662.1, Do004756.1, Do006046.1, Do006756.1, Do007139.1, Do007544.1, Do009162.1, Do009163.1, Do009388.1, Do009482.1, Do009497.1, Do010884.1, Do011351.1,
Do011415.1, Do013026.1, Do013337.1, Do015569.1, Do016563.1, Do017578.1, Do018603.1, Do018999.1, Do019079.1, Do020879.1, Do023000.1, Do024662.1, Do024991.1, Do025568.1, Do025855.1, Do026263.1, Do027215.1, Do030118.1

Targets with a motif in a conserved element (77):
Do000461.1 Do001088.1 Do001390.1 Do001419.1 Do001735.1 Do002173.1 Do002448.1 Do002745.1 Do002844.1 Do002944.1 Do003365.1 Do003828.1 Do004231.1 Do004319.1 Do004993.1 Do004995.1 Do005257.1 Do005664.1 Do006330.1 Do006524.1 Do007014.1 Do007175.1 Do007412.1 Do008206.1 Do008656.1
Do008920.1 Do009076.1 Do009101.1 Do009109.1 Do009512.1 Do009898.1 Do010262.1 Do010276.1 Do011087.1 Do011105.1 Do011714.1 Do012162.1 Do012224.1 Do012640.1 Do013159.1 Do013182.1 Do013520.1 Do013720.1 Do014483.1 Do014659.1 Do015825.1 Do016144.1 Do016217.1 Do016255.1 Do016375.1
Do016665.1 Do016747.1 Do017315.1 Do017750.1 Do018033.1 Do018096.1 Do019126.1 Do019617.1 Do019976.1 Do020601.1 Do020603.1 Do020659.1 Do021676.1 Do021739.1 Do022047.1 Do022063.1 Do022506.1 Do023533.1 Do023616.1 Do023887.1 Do024275.1 Do024569.1 Do027811.1 Do027869.1 Do028100.1
Do028110.1 Do028421.1
